# Ltf
Organism: Rattus norvegicus

Receptors in cell-cell communication lists:
Lrp1 (Prolow-density lipoprotein receptor-related protein 1): listed by ConnectomeDB2025; inferred from the human pair; PMID 1464627, 15178744
Lrp11: listed by ConnectomeDB2025; inferred from the human pair; PMID 1464627
Lrp2 (Low-density lipoprotein receptor-related protein 2): listed by ConnectomeDB2025; inferred from the human pair; PMID 1464627